Folate biosynthesis in Peribacillus butanolivorans PHB-7a

Genome GCF_003410415.1 (Bacilli); 8 of 9 orthologous groups present.

- FolE, GTP cyclohydrolase I (COG0302; EC 3.5.4.16): DTO10_RS02330 (WP_053346783.1, 188 aa)
  GTP + H2O = 7,8-dihydroneopterin 3'-triphosphate + formate + H(+)
- NIF3, GTP cyclohydrolase II (COG0327; EC 3.5.4.16): DTO10_RS03410 (WP_116820722.1, 372 aa)
  GTP + H2O = 7,8-dihydroneopterin 3'-triphosphate + formate + H(+)
- PhoA, Alkaline phosphatase (COG1785; EC 3.1.3.1): DTO10_RS09015 (WP_098178119.1, 459 aa), DTO10_RS10415 (WP_116821182.1, 476 aa)
  a phosphate monoester + H2O = an alcohol + phosphate
- FolB, Dihydroneopterin aldolase (COG1539; EC 4.1.2.25): DTO10_RS12160 (WP_056525444.1, 119 aa)
  7,8-dihydroneopterin = 6-hydroxymethyl-7,8-dihydropterin + glycolaldehyde
- FolK, 7,8-dihydro-6-hydroxymethylpterin-pyrophosphokinase (COG0801; EC 2.7.6.3): DTO10_RS12165 (WP_056525441.1, 175 aa)
  6-hydroxymethyl-7,8-dihydropterin + ATP = (7,8-dihydropterin-6-yl)methyl diphosphate + AMP + H(+)
- FolP, Dihydropteroate synthase (COG0294; EC 2.5.1.15): DTO10_RS12155 (WP_116821266.1, 281 aa)
  (7,8-dihydropterin-6-yl)methyl diphosphate + 4-aminobenzoate = 7,8-dihydropteroate + diphosphate
- FolC, Folylpolyglutamate synthase/Dihydrofolate synthase (COG0285; EC 6.3.2.12;EC 6.3.2.17): DTO10_RS04455 (WP_098174956.1, 427 aa)
  7,8-dihydropteroate + L-glutamate + ATP = 7,8-dihydrofolate + ADP + phosphate + H(+); (6S)-5,6,7,8-tetrahydrofolyl-(gamma-L-Glu)(n) + L-glutamate + ATP = (6S)-5,6,7,8-tetrahydrofolyl-(gamma-L-Glu)(n+1) + ADP + phosphate + H(+)
- FolA, Dihydrofolate reductase (COG0262; EC 1.5.1.3): DTO10_RS01560 (WP_116820623.1, 161 aa), DTO10_RS15765 (WP_098178258.1, 175 aa), DTO10_RS17650 (WP_053344805.1, 181 aa), DTO10_RS27715 (WP_244923513.1, 67 aa), DTO10_RS27720 (WP_244923514.1, 67 aa)
  (6S)-5,6,7,8-tetrahydrofolate + NADP(+) = 7,8-dihydrofolate + NADPH + H(+)
Not found in this genome: FolE2 (COG1469)
